Ether lipid metabolism - Pseudoalteromonas phenolica
KEGG pathway pphe00565
Organism: Pseudoalteromonas phenolica (Prokaryotes > Bacteria > other Gammaproteobacteria > Pseudoalteromonas)
Derived from the reference map by orthology, which does not show that the pathway is active here.
Class: Metabolism > Lipid metabolism

## Reactions
O-1-Alk-1-enyl-2-acyl-sn-glycero-3-phosphoethanolamine => 1-(1-Alkenyl)-sn-glycero-3-phosphoethanolamine. O-1-Alk-1-enyl-2-acyl-sn-glycero-3-phosphoethanolamine + H2O <=> 1-(1-Alkenyl)-sn-glycero-3-phosphoethanolamine + Carboxylate (R07379, EC 3.1.1.4). Catalysed by phospholipase A1/A2: PP2015_3142.
1-Radyl-2-acyl-sn-glycero-3-phosphocholine => 1-Organyl-2-lyso-sn-glycero-3-phosphocholine. 1-Radyl-2-acyl-sn-glycero-3-phosphocholine + H2O <=> 1-Organyl-2-lyso-sn-glycero-3-phosphocholine + Carboxylate (R07387, EC 3.1.1.4). Catalysed by phospholipase A1/A2: PP2015_3142.
